Protein lipoylation via endogenous pathway in Mycobacterium nonchromogenicum

Class: Protein modification. Proteins placed by automatic annotation (unreviewed entries).

Sub-pathway: protein N(6)-(lipoyl)lysine from octanoyl-[acyl-carrier-protein]
Step 1 of 2: lipoyl(octanoyl) transferase (EC 2.3.1.181). Genes: lipB (AWC18_01660, A0A1X1ZQB7)
  octanoyl-[ACP] + L-lysyl-[protein] = N(6)-octanoyl-L-lysyl-[protein] + holo-[ACP] + H(+) [RHEA:17665]
Step 2 of 2: lipoyl synthase (EC 2.8.1.8). Genes: lipA (AWC18_01655, A0A1X1ZQH5)
  [[Fe-S] cluster scaffold protein carrying a second [4Fe-4S](2+) cluster] + N(6)-octanoyl-L-lysyl-[protein] + 2 oxidized [2Fe-2S]-[ferredoxin] + 2 S-adenosyl-L-methionine + 4 H(+) = [[Fe-S] cluster scaffold protein] + N(6)-[(R)-dihydrolipoyl]-L-lysyl-[protein] + 4 Fe(3+) + 2 hydrogen sulfide + 2 5'-deoxyadenosine + 2 L-methionine + 2 reduced [2Fe-2S]-[ferredoxin] [RHEA:16585]
